A KEGG organism pathway
Organism: Halomonas qinghailakensis (Prokaryotes > Bacteria > other Gammaproteobacteria > Halomonas)
Projected from a reference pathway through KEGG orthologs, so not all of it need apply to this organism.
Only part of this genome's gene assignments is listed here.

## Genes
  ppk1 (M0220_04900): polyphosphate kinase [K00937; EC 2.7.4.1]
  pnp (M0220_06100): polyribonucleotide nucleotidyltransferase [K00962; EC 2.7.7.8]
  pcnB (M0220_06065): poly(A) polymerase [K00970; EC 2.7.7.19]
  eno (M0220_04140): enolase 1/2/3 [K01689; EC 4.2.1.11]
  rho (M0220_00750): transcription termination factor Rho [K03628]
  rho (M0220_10660): transcription termination factor Rho [K03628]
  hfq (M0220_14500): host factor-I protein [K03666]
  rhlB (M0220_15170): ATP-dependent RNA helicase RhlB [K03732; EC 5.6.2.7]
  dnaK (M0220_06210): molecular chaperone DnaK [K04043]
  groL (M0220_15765): chaperonin GroEL [K04077; EC 5.6.1.7]
  rne (M0220_14990): ribonuclease E [K08300; EC 3.1.26.12]
  rnr (M0220_12750): ribonuclease R [K12573; EC 3.1.13.1]
  ppk2 (M0220_07940): polyphosphate kinase [K22468; EC 2.7.4.34]

This pathway is RNA degradation - Halomonas qinghailakensis.
KEGG pathway hqn03018
Class: Genetic Information Processing > Folding, sorting and degradation
